Pentose phosphate pathway in Hippea maritima DSM 10411

Genome GCF_000194135.1 (Campylobacterota); 3 of 8 orthologous groups present.

- Rpe, Ribulose-5-phosphate 3-epimerase (COG0036; EC 5.1.3.1): HIPMA_RS01440 (WP_013681299.1, 219 aa)
- RpiB, Ribose 5-phosphate isomerase B (COG0698; EC 5.3.1.6): HIPMA_RS06745 (WP_013682297.1, 144 aa)
- TalB, Transaldolase (COG0176; EC 2.2.1.2): HIPMA_RS02890 (WP_013681574.1, 215 aa)
Not found in this genome: Zwf (COG0364), Pgl (COG0363), Gnd (COG0362), RpiA (COG0120), TktA (COG0021)
